Protoheme biosynthesis in Saccharomonospora piscinae

Class: Porphyrin-containing compound metabolism. Proteins placed by automatic annotation (unreviewed entries).

Member: coproporphyrinogen III oxidase (coproporphyrin-forming) (EC 1.3.3.15). Genes: B1813_05555 (A0A1V9AAQ6)
  coproporphyrinogen III + 3 O2 = coproporphyrin III + 3 H2O2 [RHEA:43436]
Member: coproporphyrin ferrochelatase (EC 4.99.1.9). Genes: cpfC (B1813_04415, A0A1V9A9H0)
  Fe-coproporphyrin III + 2 H(+) = coproporphyrin III + Fe(2+) [RHEA:49572]
